Organism: Rouxiella badensis. Proteins placed by automatic annotation (unreviewed entries).

Sub-pathway: L-histidine from 5-phospho-alpha-D-ribose 1-diphosphate
Step 1 of 9: ATP phosphoribosyltransferase (EC 2.4.2.17). Genes: hisG (BS640_06140, A0A1X0WHZ2)
  1-(5-phospho-beta-D-ribosyl)-ATP + diphosphate = 5-phospho-alpha-D-ribose 1-diphosphate + ATP [RHEA:18473]
Step 3 of 9: phosphoribosyl-AMP cyclohydrolase (EC 3.5.4.19); phosphoribosyl-ATP diphosphatase (EC 3.6.1.31). Genes: hisI (BS640_06105, A0A1X0WI75)
  1-(5-phospho-beta-D-ribosyl)-5'-AMP + H2O = 1-(5-phospho-beta-D-ribosyl)-5-[(5-phospho-beta-D-ribosylamino)methylideneamino]imidazole-4-carboxamide [RHEA:20049]
  1-(5-phospho-beta-D-ribosyl)-ATP + H2O = 1-(5-phospho-beta-D-ribosyl)-5'-AMP + diphosphate + H(+) [RHEA:22828]
Step 4 of 9: 1-(5-phosphoribosyl)-5-[(5-phosphoribosylamino)methylideneamino]imidazole-4-carboxamide isomerase (EC 5.3.1.16). Genes: hisA (BS640_06115, A0A1X0WI00)
  1-(5-phospho-beta-D-ribosyl)-5-[(5-phospho-beta-D-ribosylamino)methylideneamino]imidazole-4-carboxamide = 5-[(5-phospho-1-deoxy-D-ribulos-1-ylimino)methylamino]-1-(5-phospho-beta-D-ribosyl)imidazole-4-carboxamide [RHEA:15469]
Step 5 of 9: imidazole glycerol-phosphate synthase (EC 4.3.2.10). Genes: hisF (BS640_06110, A0A1X0WI44)
  5-[(5-phospho-1-deoxy-D-ribulos-1-ylimino)methylamino]-1-(5-phospho-beta-D-ribosyl)imidazole-4-carboxamide + L-glutamine = D-erythro-1-(imidazol-4-yl)glycerol 3-phosphate + 5-amino-1-(5-phospho-beta-D-ribosyl)imidazole-4-carboxamide + L-glutamate + H(+) [RHEA:24793]
Step 5 of 9: imidazole glycerol-phosphate synthase (EC 4.3.2.10); glutaminase (EC 3.5.1.2). Genes: hisH (BS640_06120, A0A1X0WI73)
  5-[(5-phospho-1-deoxy-D-ribulos-1-ylimino)methylamino]-1-(5-phospho-beta-D-ribosyl)imidazole-4-carboxamide + L-glutamine = D-erythro-1-(imidazol-4-yl)glycerol 3-phosphate + 5-amino-1-(5-phospho-beta-D-ribosyl)imidazole-4-carboxamide + L-glutamate + H(+) [RHEA:24793]
  L-glutamine + H2O = L-glutamate + NH4(+) [RHEA:15889]
Step 6 of 9: imidazoleglycerol-phosphate dehydratase (EC 4.2.1.19); histidinol-phosphatase (EC 3.1.3.15). Genes: hisB (BS640_06125, A0A1X0WI62)
  D-erythro-1-(imidazol-4-yl)glycerol 3-phosphate = 3-(imidazol-4-yl)-2-oxopropyl phosphate + H2O [RHEA:11040]
  L-histidinol phosphate + H2O = L-histidinol + phosphate [RHEA:14465]
Step 7 of 9: histidinol-phosphate transaminase (EC 2.6.1.9). Genes: hisC (BS640_06130, A0A1X0WI56)
  L-histidinol phosphate + 2-oxoglutarate = 3-(imidazol-4-yl)-2-oxopropyl phosphate + L-glutamate [RHEA:23744]
Step 9 of 9: histidinol dehydrogenase (EC 1.1.1.23). Genes: hisD (BS640_06135, A0A1X0WHZ4)
  L-histidinol + 2 NAD(+) + H2O = L-histidine + 2 NADH + 3 H(+) [RHEA:20641]

Pathway: L-histidine biosynthesis (amino-acid biosynthesis) in Rouxiella badensis.
